TRNA-queuosine biosynthesis in Salipiger bermudensis HTCC2601

Class: tRNA modification. Proteins placed by automatic annotation (unreviewed entries).

Member: tRNA-guanosine(34) preQ1 transglycosylase (EC 2.4.2.29). Genes: tgt (R2601_26976, Q0FP72)
  7-aminomethyl-7-carbaguanine + guanosine(34) in tRNA = 7-aminomethyl-7-carbaguanosine(34) in tRNA + guanine [RHEA:24104]
Member: S-adenosylmethionine:tRNA ribosyltransferase-isomerase (EC 2.4.99.17). Genes: queA (R2601_26921, Q0FP83)
  7-aminomethyl-7-carbaguanosine(34) in tRNA + S-adenosyl-L-methionine = epoxyqueuosine(34) in tRNA + adenine + L-methionine + 2 H(+) [RHEA:32155]
Member: epoxyqueuosine reductase (EC 1.17.99.6). Genes: queG (R2601_16585, Q0FR31)
  epoxyqueuosine(34) in tRNA + AH2 = queuosine(34) in tRNA + A + H2O [RHEA:32159]
